A KEGG organism pathway
Organism: Acinetobacter wuhouensis (Prokaryotes > Bacteria > other Gammaproteobacteria > Acinetobacter)
Derived from the reference map by orthology, which does not show that the pathway is active here.

[Reactions]
* di-trans,poly-cis-Undecaprenyl diphosphate => di-trans,poly-cis-Undecaprenyl phosphate. di-trans,poly-cis-Undecaprenyl diphosphate + H2O <=> di-trans,poly-cis-Undecaprenyl phosphate + Orthophosphate (R05627, EC 3.6.1.27). Catalysed by undecaprenyl-diphosphatase: BEN71_04705; undecaprenyl-diphosphatase: BEN71_12750, BEN71_16110.

The pathway described above: Teichoic acid biosynthesis - Acinetobacter wuhouensis
KEGG pathway awu00552
Class: Metabolism > Glycan biosynthesis and metabolism
